Glycerolipid metabolism in Gardnerella sp. DNF01162
Subsystem of 1973155.3 (emmamglass/bacterialvaginosis_interactions), a genome-scale metabolic model of Gardnerella sp. DNF01162. It holds 4 reactions and 6 genes.
The model file names no subsystems; reactions are grouped by the subsystem or pathway that their identifiers have in BiGG, VMH, KEGG or MetaCyc, so a group may be only a fragment of its pathway.
Identifiers like gva:HMPREF0424_0678 are KEGG genes, often of other species, which seem to stand in for this genome's matching genes.

reaction | equation | compartment | EC | gene rule | PMID
rxn00610_c: Sn-Glycerol-3-Phosphate Phosphohydrolase | Glycerol-3-phosphate + H2O => Glycerol + Phosphate | cytosol | 3.1.3.21 | gva:HMPREF0424_0678 or gom:D7316_01316 | -
rxn06850_c: Phosphatidylglycerol:Membrane-Derived-Oligosaccharide-D-Glucose Glycerophosphotransferase | Diglucosyl-diacylglycerol + Phosphatidylglycerol <=> Glycerophosphoglycoglycerolipid + 1,2-Diacyl-sn-glycerol | cytosol | 2.7.8.20 | clj:CLJU_c08770 | -
rxn06139_c: ATP:1,2-diacylglycerol 3-phosphotransferase | 1,2-Diacyl-sn-glycerol + ATP <=> ADP + H+ + 1,2-diacyl-sn-glycerol 3-phosphate | cytosol | 2.7.1.107 | bado:BBMN23_0398 or apr:Apre_0330 | -
rxn06219_c: UDPglucose:1,2-diacylglycerol 3-D-glucosyltransferase | UDP-glucose + 1,2-Diacyl-sn-glycerol <=> Glcbeta1->3acyl2Gro + UDP | cytosol | 2.4.1.157, 2.4.1.336 | gva:HMPREF0424_1138 | -

Genes: gva:HMPREF0424_0678, gom:D7316_01316, bado:BBMN23_0398, apr:Apre_0330, gva:HMPREF0424_1138, clj:CLJU_c08770